# Secondary metabolism

Organism: Cardamine hirsuta
Source: MapMan bin assignment (PLAZA 5.0)

Secondary metabolism > terpenoids (110):
CARHR006510, CARHR008450, CARHR011050, CARHR017070, CARHR025330, CARHR027570, CARHR031100, CARHR031250, CARHR033140, CARHR033150, CARHR038780, CARHR038790, CARHR047010, CARHR051570, CARHR051600, CARHR057360, CARHR059530, CARHR060070, CARHR070040, CARHR071980, CARHR072560, CARHR072570, CARHR072600, CARHR072630, CARHR076790,
CARHR079140, CARHR084720, CARHR089240, CARHR089250, CARHR089260, CARHR089270, CARHR089280, CARHR095720, CARHR095730, CARHR095740, CARHR096840, CARHR096850, CARHR103980, CARHR107530, CARHR109210, CARHR109230, CARHR114130, CARHR117940, CARHR119100, CARHR131650, CARHR131900, CARHR133390, CARHR145060, CARHR146750, CARHR146780,
CARHR150830, CARHR152190, CARHR152220, CARHR162980, CARHR164170, CARHR173550, CARHR173600, CARHR178270, CARHR178290, CARHR184060, CARHR184830, CARHR186060, CARHR189360, CARHR189370, CARHR189380, CARHR189390, CARHR189410, CARHR189430, CARHR189440, CARHR189590, CARHR195550, CARHR195980, CARHR196820, CARHR201880, CARHR203560,
CARHR214990, CARHR218840, CARHR220290, CARHR220900, CARHR220910, CARHR220940, CARHR221850, CARHR223260, CARHR223280, CARHR223300, CARHR223760, CARHR226040, CARHR227020, CARHR227030, CARHR227040, CARHR227060, CARHR229540, CARHR233160, CARHR242430, CARHR242950, CARHR245170, CARHR246150, CARHR254460, CARHR265570, CARHR270780,
CARHR274260, CARHR275230, CARHR276570, CARHR280630, CARHR283960, CARHR284770, CARHR289970, CARHR291450, CARHR293240, CARHR294180

Secondary metabolism > phenolics (50):
- CARHR003280
- CARHR004100
- CARHR006160
- CARHR016170
- CARHR023830
- CARHR028130
- CARHR034860
- CARHR034880
- CARHR041270
- CARHR041840
- CARHR044930
- CARHR050620
- CARHR056540
- CARHR057260
- CARHR066990
- CARHR074810
- CARHR084820
- CARHR097130
- CARHR097140
- CARHR102940
- CARHR109350
- CARHR121600
- CARHR123940
- CARHR127130
- CARHR131540
- CARHR139310
- CARHR156230
- CARHR160820
- CARHR165140
- CARHR165150
- CARHR170270
- CARHR181470
- CARHR182840
- CARHR188900
- CARHR196130
- CARHR196140
- CARHR196160
- CARHR199500
- CARHR204340
- CARHR205200
- CARHR206260
- CARHR207960
- CARHR209850
- CARHR242720
- CARHR277450
- CARHR277460
- CARHR277470
- CARHR277480
- CARHR281510
- CARHR289320

Secondary metabolism > betaines (3):
- CARHR068240
- CARHR156890
- CARHR237790

Identifier: 9
Child terms with annotated genes: Secondary metabolism > terpenoids (110); Secondary metabolism > phenolics (50); Secondary metabolism > betaines (3)
